A KEGG organism pathway
Organism: Neodiprion fabricii (Eukaryotes > Animals > Insects > Hymenoptera)
Genes are placed on KEGG's reference pathway by orthology. The organism may not use every step.

Genes
- E(z) (124175319): histone-lysine N-methyltransferase E(z) isoform X1 [K11430; EC 2.1.1.356]
- 124181321: polycomb protein eed-B-like [K11462]
- Su(z)12 (124186311): polycomb protein suz12-B isoform X1 [K11463]
- Caf1-55 (124180463): chromatin assembly factor 1 p55 subunit [K10752]
- calypso (124183746): ubiquitin carboxyl-terminal hydrolase calypso [K08588; EC 3.4.19.12]
- sxc (124174604): UDP-N-acetylglucosamine--peptide N-acetylglucosaminyltransferase 110 kDa subunit isoform X1 [K09667; EC 2.4.1.255]
- Hcf (124183995): host cell factor 1 isoform X1 [K14966]
- 124180203: transcriptional repressor protein YY1-like isoform X1 [K09201]
- FoxK (124175220): forkhead box protein K1 [K09404]
- Sce (124174716): E3 ubiquitin-protein ligase RING1-like isoform X1 [K10695; EC 2.3.2.27]
- 124181629: E3 ubiquitin-protein ligase RING1-like [K10695; EC 2.3.2.27]
- Scm (124181076): polycomb protein Scm [K11461]
- Sfmbt (124177949): polycomb protein Sfmbt [K26269]
- aurB (124179576): aurora kinase [K11479; EC 2.7.11.1]
- eff (124180947): ubiquitin-conjugating enzyme E2-17 kDa [K06689; EC 2.3.2.23]
- [EC:2.3.2.23]
- RYBP (124179555): YY1-associated factor 2 [K11468]
- 124177885: jmjC domain-containing histone demethylation protein 1-like [K10276; EC 1.14.11.27]
- 124178278: S-phase kinase-associated protein 1-like [K03094]
- SkpA (124185742): S-phase kinase-associated protein 1 [K03094]
- Usp7 (124176926): ubiquitin carboxyl-terminal hydrolase 7 isoform X1 [K11838; EC 3.4.19.12]
- l(3)73Ah (124185733): polycomb group RING finger protein 3 [K11488]
- CkIIbeta (124177418): casein kinase II subunit beta isoform X1 [K03115]
- wap (124181476): DDB1- and CUL4-associated factor 7 [K11805]
- 124184204: testis-expressed protein 10 homolog [K14827]
- 124184418: CREB-binding protein-like isoform X1 [K04498; EC 2.3.1.48]
- Dp (124175711): transcription factor Dp-1 isoform X1 [K04683]
- Max (124180169): protein max isoform X1 [K04453]
- l(3)mbt (124181648): lethal(3)malignant brain tumor-like protein 3 isoform X1 [K24387]
- wds (124178962): protein will die slowly [K14963]
- HDAC1 (124179652): histone deacetylase HDAC1 [K06067; EC 3.5.1.98]

This pathway is Polycomb repressive complex - Neodiprion fabricii.
KEGG pathway nfb03083
Class: Genetic Information Processing > Chromosome
